Pathway: Bacterial secretion system - Lysinibacillus fusiformis
KEGG pathway lfu03070
Organism: Lysinibacillus fusiformis (Prokaryotes > Bacteria > Bacilli > Lysinibacillus)
Derived from the reference map by orthology, which does not show that the pathway is active here.
Class: Environmental Information Processing > Membrane transport

Gram-negative bacteria secrete a wide range of proteins whose functions include biogenesis of organelles, such as pilli and flagella, nutrient acquisition, virulence, and efflux of drugs and other toxins. Six distinct secretion systems have been shown to mediate protein export through the inner and outer membranes of Gram-negative bacteria. These pathways are highly conserved throughout the Gram-negative bacterial species. In Gram-positive bacteria, secreted proteins are commonly translocated across the single membrane by the Sec pathway or the two-arginine (Tat) pathway.

Genes:
HR49_07280: preprotein translocase subunit SecD [K12257]
HR49_00790: preprotein translocase subunit SecE [K03073]
HR49_04720: preprotein translocase subunit SecG [K03075]
HR49_00990: preprotein translocase subunit SecY [K03076]
HR49_07255: preprotein translocase subunit YajC [K03210]
HR49_02575: OxaA precursor [K03217]
HR49_21220: OxaA precursor [K03217]
HR49_00105: OxaA-like protein precursor [K03217]
secA (HR49_20720): preprotein translocase subunit SecA [K03070; EC 7.4.2.8]
HR49_20250: preprotein translocase subunit SecA [K03070; EC 7.4.2.8]
HR49_18650: cell division protein FtsY [K03110]
HR49_18640: signal recognition particle [K03106; EC 3.6.5.4]
HR49_22960: preprotein translocase subunit TatA [K03116]
HR49_02890: preprotein translocase subunit TatA [K03116]
HR49_22965: preprotein translocase subunit TatC [K03118]
HR49_02895: preprotein translocase subunit TatC [K03118]
HR49_15875: type IV secretory pathway, VirD4 protein [K03205; EC 7.4.2.8]
